L-cysteine biosynthesis in Lentzea tibetensis

Class: Amino-acid biosynthesis. Proteins placed by automatic annotation (unreviewed entries).

Sub-pathway: L-cysteine from L-homocysteine and L-serine
Step 1 of 2: cystathionine beta-synthase (EC 4.2.1.22). Genes: FKR81_27330 (A0A563EN38)
  L-homocysteine + L-serine = L,L-cystathionine + H2O [RHEA:10112]
